One subsystem of kma (Kluyveromyces_marxianus-GEM), a genome-scale metabolic model of Kluyveromyces marxianus: 160 reactions and 96 genes.

- butanoyl-CoA [cytoplasm] ⇌ butanoyl-CoA [mitochondrion]. T butanoyl-coa C4 (1.0Butanoyl-coa(CYTO)<=>1.0Butanoyl-coa(MITO)), no gene assigned.
- CO2 [mitochondrion] ⇌ CO2 [cytoplasm]. T CO2 C4 (1.0CO2(MITO)<=>1.0CO2(CYTO)), no gene assigned.
- CO2 [extracellular] ⇌ CO2 [cytoplasm]. T CO2 C7 (1.0CO2(EXTR)<=>1.0CO2(CYTO)), no gene assigned.
- D-glucosamine [extracellular] → D-glucosamine [cytoplasm]. T D-Glucosamine C7 (1.0D-Glucosamine(EXTR)=>1.0D-Glucosamine(CYTO)), no gene assigned.
- G10617 [cytoplasm] ⇌ G10617 [endoplasmic Reticulum]. T DPDM C8 (1.0DolichylphosphateD-mannose(CYTO)<=>1.0DolichylphosphateD-mannose(E.R.)), no gene assigned.
- fecosterol [cytoplasm] ⇌ fecosterol [endoplasmic Reticulum]. T Fecosterol C8 (Fecosterol(CYTO)<=>Fecosterol(E.R.)), no gene assigned.
- G00006 [cytoplasm] ⇌ G00006 [endoplasmic Reticulum]. T G00006 C8 (1.0G00006(CYTO)<=>1.0G00006(E.R.)), no gene assigned.
- G00009 [cytoplasm] ⇌ G00009 [endoplasmic Reticulum]. T G00009 C8 (1.0G00009(CYTO)<=>1.0G00009(E.R.)), no gene assigned.
- glycolaldehyde [extracellular] ⇌ glycolaldehyde [cytoplasm]. T Glycolaldehyde C7 (1.0Glycolaldehyde(EXTR)<=>1.0Glycolaldehyde(CYTO)), no gene assigned.
- H+ [cytoplasm] ⇌ H+ [endoplasmic Reticulum]. T H C8 (H+(CYTO)<=>H+(E.R.)), no gene assigned.
- H2O [mitochondrion] ⇌ H2O [cytoplasm]. T H2O C4 (1.0H2O(MITO)<=>1.0H2O(CYTO)), no gene assigned.
- L-serine [mitochondrion] ⇌ L-serine [cytoplasm]. T L-Serine C4 (1.0L-Serine(MITO)<=>1.0L-Serine(CYTO)), no gene assigned.
- NADP(+) [cytoplasm] ⇌ NADP(+) [endoplasmic Reticulum]. T NADP C8 (1.0NADP+(CYTO)<=>1.0NADP+(E.R.)), no gene assigned.
- NADPH [cytoplasm] ⇌ NADPH [endoplasmic Reticulum]. T NADPH C8 (1.0NADPH(CYTO)<=>1.0NADPH(E.R.)), no gene assigned.
- NH3 [mitochondrion] ⇌ NH3 [cytoplasm]. T NH3 C4 (1.0NH3(MITO)<=>1.0NH3(CYTO)), no gene assigned.
- oxygen [cytoplasm] ⇌ oxygen [mitochondrion]. T O2 C4 (O2(CYTO)<=>O2(MITO)), no gene assigned.
- oxygen [extracellular] ⇌ oxygen [cytoplasm]. T O2 C7 (O2(EXTR)<=>O2(CYTO)), no gene assigned.
- protein asparagine [cytoplasm] ⇌ protein asparagine [endoplasmic Reticulum]. T PA C8 (1.0Proteinasparagine(CYTO)<=>1.0Proteinasparagine(E.R.)), no gene assigned.
- phosphatidate [mitochondrion] ⇌ phosphatidate [cytoplasm]. T Phosphatidate C4 (1.0Phosphatidate(CYTO)<=>1.0Phosphatidate(MITO)), no gene assigned.
- phosphatidylethanolamine [mitochondrion] ⇌ phosphatidylethanolamine [cytoplasm]. T Phosphatidylethanolamine C4 (1.0Phosphatidylethanolamine(MITO)<<=>1.0Phosphatidylethanolamine(CYTO)), no gene assigned.
- phosphatidyl-L-serine [cytoplasm] ⇌ phosphatidyl-L-serine [mitochondrion]. T Phosphatidylserine (1.0Phosphatidylserine(CYTO)<=>1.0Phosphatidylserine(MITO)), no gene assigned.
- NH3 [extracellular] ⇌ NH3 [cytoplasm]. T00007 C7 (1.0NH3(EXTR)<=>1.0NH3(CYTO)), encoded by ADY2_KLMA_20009 or ADY2_KLMA_20099 or ADY2_KLMA_70455 or ATO2_KLMA_20586 or ATO3_KLMA_20587 or MEP2_KLMA_20766 or MEP3_KLMA_70289.
- formate [extracellular] ⇌ formate [cytoplasm]. T00014 C9 (1.0Formate(EXTR)<=>1.0Formate(CYTO)), encoded by GRP78_KLMA_20691 or KLMA_60040 or KLMA_60323 or MCH1_KLMA_20423 or SSA2_KLMA_20459 or SSA3_KLMA_80367 or SSB_KLMA_50592 or SSC1_KLMA_10712 or SSQ1_KLMA_50274.
- formate [cytoplasm] ⇌ formate [mitochondrion]. T00014 C4 (1.0Formate(CYTO)<=>1.0Formate(MITO)), encoded by KLMA_60040.
- formate [mitochondrion] → formate [cytoplasm]. T00120 4501 C4 (1.0Formate(MITO)=>1.0Formate(CYTO)), encoded by QCR9_KLMA_30208.
- nitrate [extracellular] ⇌ nitrate [cytoplasm]. T00015 C9 (1.0Nitrate(EXTR)<=>1.0Nitrate(CYTO)), encoded by GRP78_KLMA_20691 or KLMA_60323 or SSA2_KLMA_20459 or SSA3_KLMA_80367 or SSB_KLMA_50592 or SSC1_KLMA_10712 or SSQ1_KLMA_50274.
- butanoic acid [cytoplasm] ⇌ butanoic acid [extracellular]. T00016 1268 C9 (1.0Butanoicacid(CYTO)<=>1.0Butanoicacid(EXTR)), encoded by GRP78_KLMA_20691 or SSA2_KLMA_20459 or SSA3_KLMA_80367 or SSB_KLMA_50592 or SSC1_KLMA_10712 or SSQ1_KLMA_50274.
- 2-isopropylmalate [mitochondrion] ⇌ 2-isopropylmalate [cytoplasm]. T00016 1574 C4 (1.0alpha-Isopropylmalate(MITO)<=>1.0alpha-Isopropylmalate(CYTO)), encoded by KLMA_60040.
- pyruvate [cytoplasm] ⇌ pyruvate [extracellular]. T00016 2074 C9 (1.0Pyruvate(CYTO)<=>1.0Pyruvate(EXTR)), encoded by GRP78_KLMA_20691 or KLMA_60040 or SSA2_KLMA_20459 or SSA3_KLMA_80367 or SSB_KLMA_50592 or SSC1_KLMA_10712 or SSQ1_KLMA_50274.
- 4-methyl-2-oxopentanoate [mitochondrion] ⇌ 4-methyl-2-oxopentanoate [cytoplasm]. T00016 2092 C4 (1.04-Methyl-2-oxopentanoate(MITO)<=>1.04-Methyl-2-oxopentanoate(CYTO)), encoded by KLMA_60040.
- ascorbate [cytoplasm] ⇌ ascorbate [extracellular]. T00016 2255 C9 (1.0Ascorbate(CYTO)<=>1.0Ascorbate(EXTR)), encoded by GRP78_KLMA_20691 or KLMA_60040 or SSA2_KLMA_20459 or SSA3_KLMA_80367 or SSB_KLMA_50592 or SSC1_KLMA_10712 or SSQ1_KLMA_50274.
- isocitrate [mitochondrion] ⇌ isocitrate [cytoplasm]. T00016 2264 C4 (1.0Isocitrate(MITO)<=>1.0Isocitrate(CYTO)), encoded by KLMA_60040.
- isocitrate [cytoplasm] ⇌ isocitrate [extracellular]. T00016 2264 C9 (1.0Isocitrate(CYTO)<=>1.0Isocitrate(EXTR)), encoded by GRP78_KLMA_20691 or KLMA_60040 or SSA2_KLMA_20459 or SSA3_KLMA_80367 or SSB_KLMA_50592 or SSC1_KLMA_10712 or SSQ1_KLMA_50274.
- 2-dehydropantoate [mitochondrion] ⇌ 2-dehydropantoate [cytoplasm]. T00016 2291 C4 (1.02-Dehydropantoate(MITO)<=>1.02-Dehydropantoate(CYTO)), encoded by KLMA_60040.
- 3-methyl-2-oxobutanoate [mitochondrion] ⇌ 3-methyl-2-oxobutanoate [cytoplasm]. T00016 2403 C4 (1.03-Methyl-2-oxobutanoicacid(MITO)<=>1.03-Methyl-2-oxobutanoicacid(CYTO)), encoded by KLMA_60040.
- 3-methyl-2-oxobutanoate [cytoplasm] ⇌ 3-methyl-2-oxobutanoate [endoplasmic Reticulum]. Transport of 3-Methyl-2-oxobutanoic acid, no gene assigned.
- H+ [cytoplasm] ⇌ H+ [extracellular]. T00016 2424 C9 (1.0H+(CYTO)<=>1.0H+(EXTR)), encoded by GRP78_KLMA_20691 or SSA2_KLMA_20459 or SSA3_KLMA_80367 or SSB_KLMA_50592 or SSC1_KLMA_10712 or SSQ1_KLMA_50274.
- fumarate [cytoplasm] ⇌ fumarate [extracellular]. T00016 2506 C9 (1.0Fumarate(CYTO)<=>1.0Fumarate(EXTR)), encoded by GRP78_KLMA_20691 or KLMA_60040 or SSA2_KLMA_20459 or SSA3_KLMA_80367 or SSB_KLMA_50592 or SSC1_KLMA_10712 or SSQ1_KLMA_50274.
- D-gluconic acid [cytoplasm] ⇌ D-gluconic acid [extracellular]. T00016 2683 C9 (1.0D-Gluconicacid(CYTO)<=>1.0D-Gluconicacid(EXTR)), encoded by GRP78_KLMA_20691 or KLMA_60040 or SSA2_KLMA_20459 or SSA3_KLMA_80367 or SSB_KLMA_50592 or SSC1_KLMA_10712 or SSQ1_KLMA_50274.
- homoisocitrate [mitochondrion] ⇌ homoisocitrate [cytoplasm]. T00016 2897 C4 (1.0Homoisocitrate(MITO)<=>1.0Homoisocitrate(CYTO)), encoded by KLMA_60040.
- erythro-4-hydroxy-L-glutamic acid [mitochondrion] ⇌ erythro-4-hydroxy-L-glutamic acid [cytoplasm]. T00016 292 C4 (1.0L-erythro-4-Hydroxyglutamate(MITO)<=>1.0L-erythro-4-Hydroxyglutamate(CYTO)), encoded by KLMA_60040.
- L-aspartate [mitochondrion] ⇌ L-aspartate [cytoplasm]. T00016 2938 C4 (1.0L-Aspartate(MITO)<=>1.0L-Aspartate(CYTO)), encoded by KLMA_60040.
- L-aspartate [cytoplasm] ⇌ L-aspartate [extracellular]. T00016 2938 C9 (1.0L-Aspartate(CYTO)<=>1.0L-Aspartate(EXTR)), encoded by GRP78_KLMA_20691 or KLMA_60040 or SSA2_KLMA_20459 or SSA3_KLMA_80367 or SSB_KLMA_50592 or SSC1_KLMA_10712 or SSQ1_KLMA_50274.
- L-aspartate [cytoplasm] → L-aspartate [extracellular]. T00129 19 C7 (1.0L-Aspartate(CYTO)=>1.0L-Aspartate(EXTR)), encoded by NYV1_KLMA_40152 or PEP12_KLMA_10689 or SNC2_KLMA_50112 or SSO1_KLMA_70218 or TLG2_KLMA_10527 or VAM3_KLMA_80235.
- urate [cytoplasm] ⇌ urate [extracellular]. T00016 3053 C9 (1.0Urate(CYTO)<=>1.0Urate(EXTR)), encoded by GRP78_KLMA_20691 or KLMA_60040 or SSA2_KLMA_20459 or SSA3_KLMA_80367 or SSB_KLMA_50592 or SSC1_KLMA_10712 or SSQ1_KLMA_50274.
- 2-oxoglutarate [cytoplasm] ⇌ 2-oxoglutarate [extracellular]. T00016 3167 C9 (1.02-Oxoglutarate(CYTO)<=>1.02-Oxoglutarate(EXTR)), encoded by GRP78_KLMA_20691 or KLMA_60040 or SSA2_KLMA_20459 or SSA3_KLMA_80367 or SSB_KLMA_50592 or SSC1_KLMA_10712 or SSQ1_KLMA_50274.
- L-glutamate [mitochondrion] ⇌ L-glutamate [cytoplasm]. T00016 3238 C4 (1.0L-Glutamate(MITO)<=>1.0L-Glutamate(CYTO)), encoded by KLMA_60040.
- L-glutamate [cytoplasm] ⇌ L-glutamate [extracellular]. T00016 3238 C9 (1.0L-Glutamate(CYTO)<=>1.0L-Glutamate(EXTR)), encoded by GRP78_KLMA_20691 or KLMA_60040 or SSA2_KLMA_20459 or SSA3_KLMA_80367 or SSB_KLMA_50592 or SSC1_KLMA_10712 or SSQ1_KLMA_50274.
- L-glutamate [cytoplasm] → L-glutamate [extracellular]. T00129 16 C7 (1.0L-Glutamate(CYTO)=>1.0L-Glutamate(EXTR)), encoded by NYV1_KLMA_40152 or PEP12_KLMA_10689 or SNC2_KLMA_50112 or SSO1_KLMA_70218 or TLG2_KLMA_10527 or VAM3_KLMA_80235.
- (S)-3-methyl-2-oxopentanoate [mitochondrion] ⇌ (S)-3-methyl-2-oxopentanoate [cytoplasm]. T00016 3492 C4 (1.0(S)-3-Methyl-2-oxopentanoicacid(MITO)<=>1.0(S)-3-Methyl-2-oxopentanoicacid(CYTO)), encoded by KLMA_60040.
- 4-aminobenzoate [cytoplasm] ⇌ 4-aminobenzoate [extracellular]. T00016 3500 C9 (1.04-Aminobenzoate(CYTO)<=>1.04-Aminobenzoate(EXTR)), encoded by GRP78_KLMA_20691 or KLMA_60040 or SSA2_KLMA_20459 or SSA3_KLMA_80367 or SSB_KLMA_50592 or SSC1_KLMA_10712 or SSQ1_KLMA_50274.
- phosphate [cytoplasm] ⇌ phosphate [extracellular]. T00016 3880 C9 (1.0Orthophosphate(CYTO)<=>1.0Orthophosphate(EXTR)), encoded by GRP78_KLMA_20691 or SSA2_KLMA_20459 or SSA3_KLMA_80367 or SSB_KLMA_50592 or SSC1_KLMA_10712 or SSQ1_KLMA_50274.
- citrate [mitochondrion] ⇌ citrate [cytoplasm]. T00016 4036 C4 (1.0Citrate(MITO)<=>1.0Citrate(CYTO)), encoded by KLMA_60040.
- citrate [cytoplasm] ⇌ citrate [extracellular]. T00016 4036 C9 (1.0Citrate(CYTO)<=>1.0Citrate(EXTR)), encoded by GRP78_KLMA_20691 or KLMA_60040 or SSA2_KLMA_20459 or SSA3_KLMA_80367 or SSB_KLMA_50592 or SSC1_KLMA_10712 or SSQ1_KLMA_50274.
- D-4-hydroxy-2-oxoglutarate [mitochondrion] ⇌ D-4-hydroxy-2-oxoglutarate [cytoplasm]. T00016 4075 C4 (1.0D-4-Hydroxy-2-oxoglutarate(MITO)<=>1.0D-4-Hydroxy-2-oxoglutarate(CYTO)), encoded by KLMA_60040.
- L-aspartate 4-semialdehyde [mitochondrion] ⇌ L-aspartate 4-semialdehyde [cytoplasm]. T00016 4513 C4 (1.0L-Aspartate4-semialdehyde(MITO)<=>1.0L-Aspartate4-semialdehyde(CYTO)), encoded by KLMA_60040.
- (S)-malate [cytoplasm] ⇌ (S)-malate [extracellular]. T00016 4584 C9 (1.0(S)-Malate(CYTO)<=>1.0(S)-Malate(EXTR)), encoded by GRP78_KLMA_20691 or KLMA_60040 or SSA2_KLMA_20459 or SSA3_KLMA_80367 or SSB_KLMA_50592 or SSC1_KLMA_10712 or SSQ1_KLMA_50274.
- 2-methylcitrate [mitochondrion] ⇌ 2-methylcitrate [cytoplasm]. T00016 4590 C4 (1.02-Methylcitrate(MITO)<=>1.02-Methylcitrate(CYTO)), encoded by KLMA_60040.
- oxaloacetate [cytoplasm] ⇌ oxaloacetate [extracellular]. T00016 4954 C9 (1.0Oxaloacetate(CYTO)<=>1.0Oxaloacetate(EXTR)), encoded by GRP78_KLMA_20691 or KLMA_60040 or SSA2_KLMA_20459 or SSA3_KLMA_80367 or SSB_KLMA_50592 or SSC1_KLMA_10712 or SSQ1_KLMA_50274.
- beta-D-glucose 6-phosphate [cytoplasm] ⇌ beta-D-glucose 6-phosphate [extracellular]. T00016 594 C9 (1.0beta-D-Glucose6-phosphate(CYTO)<=>1.0beta-D-Glucose6-phosphate(EXTR)), encoded by GRP78_KLMA_20691 or KLMA_60040 or SSA2_KLMA_20459 or SSA3_KLMA_80367 or SSB_KLMA_50592 or SSC1_KLMA_10712 or SSQ1_KLMA_50274.
- glycerol [extracellular] ⇌ glycerol [cytoplasm]. T00074 C7 (1.0Glycerol(EXTR)<=>1.0Glycerol(CYTO)), encoded by FPS1_KLMA_80411.
- H2O [extracellular] ⇌ H2O [cytoplasm]. T00075 C7 (1.0H2O(EXTR)<=>1.0H2O(CYTO)), encoded by AQY1_KLMA_30348 or VMA21_KLMA_50447.
- GTP [mitochondrion] → GTP [cytoplasm]. T00120 1393 C4 (1.0GTP(MITO)=>1.0GTP(CYTO)), encoded by QCR9_KLMA_30208.
- 2-isopropylmalate [mitochondrion] → 2-isopropylmalate [cytoplasm]. T00120 1574 C4 (1.0alpha-Isopropylmalate(MITO)=>1.0alpha-Isopropylmalate(CYTO)), encoded by QCR9_KLMA_30208.
- (S)-1-pyrroline-5-carboxylate [mitochondrion] → (S)-1-pyrroline-5-carboxylate [cytoplasm]. T00120 194 C4 (1.0(S)-1-Pyrroline-5-carboxylate(MITO)=>1.0(S)-1-Pyrroline-5-carboxylate(CYTO)), encoded by QCR9_KLMA_30208.
- (S)-1-pyrroline-5-carboxylate [extracellular] ⇌ (S)-1-pyrroline-5-carboxylate [cytoplasm]. T00821 49 C7 (1.0(S)-1-Pyrroline-5-carboxylate(EXTR)<=>1.0(S)-1-Pyrroline-5-carboxylate(CYTO)), encoded by GRP78_KLMA_20691 or KLMA_60040 or MCH1_KLMA_20423 or SSA2_KLMA_20459 or SSA3_KLMA_80367 or SSB_KLMA_50592 or SSC1_KLMA_10712 or SSQ1_KLMA_50274.
- 4-methyl-2-oxopentanoate [mitochondrion] → 4-methyl-2-oxopentanoate [cytoplasm]. T00120 2092 C4 (1.04-Methyl-2-oxopentanoate(MITO)=>1.04-Methyl-2-oxopentanoate(CYTO)), encoded by QCR9_KLMA_30208.
- isocitrate [mitochondrion] → isocitrate [cytoplasm]. T00120 2264 C4 (1.0Isocitrate(MITO)=>1.0Isocitrate(CYTO)), encoded by QCR9_KLMA_30208.
- 2-dehydropantoate [mitochondrion] → 2-dehydropantoate [cytoplasm]. T00120 2291 C4 (1.02-Dehydropantoate(MITO)=>1.02-Dehydropantoate(CYTO)), encoded by QCR9_KLMA_30208.
- 3-methyl-2-oxobutanoate [mitochondrion] → 3-methyl-2-oxobutanoate [cytoplasm]. T00120 2403 C4 (1.03-Methyl-2-oxobutanoicacid(MITO)=>1.03-Methyl-2-oxobutanoicacid(CYTO)), encoded by QCR9_KLMA_30208.
- 2-(alpha-hydroxyethyl)thiamine diphosphate [mitochondrion] → 2-(alpha-hydroxyethyl)thiamine diphosphate [cytoplasm]. T00120 2474 C4 (1.02-(alpha-Hydroxyethyl)thiaminediphosphate(MITO)=>1.02-(alpha-Hydroxyethyl)thiaminediphosphate(CYTO)), encoded by QCR9_KLMA_30208.
- TDP [mitochondrion] → TDP [cytoplasm]. T00120 2475 C4 (1.0Thiamindiphosphate(MITO)=>1.0Thiamindiphosphate(CYTO)), encoded by QCR9_KLMA_30208.
- homoisocitrate [mitochondrion] → homoisocitrate [cytoplasm]. T00120 2897 C4 (1.0Homoisocitrate(MITO)=>1.0Homoisocitrate(CYTO)), encoded by QCR9_KLMA_30208.
- erythro-4-hydroxy-L-glutamic acid [mitochondrion] → erythro-4-hydroxy-L-glutamic acid [cytoplasm]. T00120 292 C4 (1.0L-erythro-4-Hydroxyglutamate(MITO)=>1.0L-erythro-4-Hydroxyglutamate(CYTO)), encoded by QCR9_KLMA_30208.
- L-aspartate [mitochondrion] → L-aspartate [cytoplasm]. T00120 2938 C4 (1.0L-Aspartate(MITO)=>1.0L-Aspartate(CYTO)), encoded by QCR9_KLMA_30208.
- L-glutamate [mitochondrion] → L-glutamate [cytoplasm]. T00120 3238 C4 (1.0L-Glutamate(MITO)=>1.0L-Glutamate(CYTO)), encoded by QCR9_KLMA_30208.
- S-adenosyl-L-methionine [mitochondrion] → S-adenosyl-L-methionine [cytoplasm]. T00120 3362 C4 (1.0S-Adenosyl-L-methionine(MITO)=>1.0S-Adenosyl-L-methionine(CYTO)), encoded by QCR9_KLMA_30208.
- citrate [mitochondrion] → citrate [cytoplasm]. T00120 4036 C4 (1.0Citrate(MITO)=>1.0Citrate(CYTO)), encoded by QCR9_KLMA_30208.
- D-4-hydroxy-2-oxoglutarate [mitochondrion] → D-4-hydroxy-2-oxoglutarate [cytoplasm]. T00120 4075 C4 (1.0D-4-Hydroxy-2-oxoglutarate(MITO)=>1.0D-4-Hydroxy-2-oxoglutarate(CYTO)), encoded by QCR9_KLMA_30208.
- nitrate [mitochondrion] → nitrate [cytoplasm]. T00120 4485 C4 (1.0Nitrate(MITO)=>1.0Nitrate(CYTO)), encoded by QCR9_KLMA_30208.
- L-aspartate 4-semialdehyde [mitochondrion] → L-aspartate 4-semialdehyde [cytoplasm]. T00120 4513 C4 (1.0L-Aspartate4-semialdehyde(MITO)=>1.0L-Aspartate4-semialdehyde(CYTO)), encoded by QCR9_KLMA_30208.
- bicarbonate [mitochondrion] → bicarbonate [cytoplasm]. T00120 907 C4 (1.0HCO3-(MITO)=>1.0HCO3-(CYTO)), encoded by QCR9_KLMA_30208.
- bicarbonate [cytoplasm] ⇌ bicarbonate [extracellular]. T00016 907 C9 (1.0HCO3-(CYTO)<=>1.0HCO3-(EXTR)), encoded by GRP78_KLMA_20691 or KLMA_60040 or SSA2_KLMA_20459 or SSA3_KLMA_80367 or SSB_KLMA_50592 or SSC1_KLMA_10712 or SSQ1_KLMA_50274.
- L-glycine [mitochondrion] ⇌ L-glycine [cytoplasm]. T00129 14 C4 (1.0Glycine(MITO)<=>1.0Glycine(CYTO)), no gene assigned.
- L-glycine [cytoplasm] → L-glycine [extracellular]. T00129 14 C7 (1.0Glycine(CYTO)=>1.0Glycine(EXTR)), encoded by NYV1_KLMA_40152 or PEP12_KLMA_10689 or SNC2_KLMA_50112 or SSO1_KLMA_70218 or TLG2_KLMA_10527 or VAM3_KLMA_80235.
- nitric oxide [cytoplasm] → nitric oxide [extracellular]. T00129 17 C7 (1.0Nitricoxide(CYTO)=>1.0Nitricoxide(EXTR)), encoded by NYV1_KLMA_40152 or PEP12_KLMA_10689 or SNC2_KLMA_50112 or SSO1_KLMA_70218 or TLG2_KLMA_10527 or VAM3_KLMA_80235.
- beta-alanine [extracellular] → beta-alanine [cytoplasm]. T00129 18 C7 (1.0beta-Alanine(EXTR)=>1.0beta-Alanine(CYTO)), encoded by NYV1_KLMA_40152 or PEP12_KLMA_10689 or SNC2_KLMA_50112 or SSO1_KLMA_70218 or TLG2_KLMA_10527 or VAM3_KLMA_80235.
- histamine [cytoplasm] → histamine [extracellular]. T00129 20 C7 (1.0Histamine(CYTO)=>1.0Histamine(EXTR)), encoded by NYV1_KLMA_40152 or PEP12_KLMA_10689 or SNC2_KLMA_50112 or SSO1_KLMA_70218 or TLG2_KLMA_10527 or VAM3_KLMA_80235.
- palmitoleate [mitochondrion] ⇌ palmitoleate [cytoplasm]. T00131 100 C4 (1.0Hexadecenoyl-[acp](MITO)<=>1.0Hexadecenoyl-[acp](CYTO)), encoded by NCE102_KLMA_50482.
- stearate [mitochondrion] ⇌ stearate [cytoplasm]. T00131 101 C4 (1.0Octadecanoyl-[acp](MITO)<=>1.0Octadecanoyl-[acp](CYTO)), encoded by NCE102_KLMA_50482.
- stearate [cytoplasm] ⇌ stearate [extracellular]. T00016 1423 C9 (1.0Octadecanoicacid(CYTO)<=>1.0Octadecanoicacid(EXTR)), encoded by GRP78_KLMA_20691 or SSA2_KLMA_20459 or SSA3_KLMA_80367 or SSB_KLMA_50592 or SSC1_KLMA_10712 or SSQ1_KLMA_50274.
- oleate [mitochondrion] ⇌ oleate [cytoplasm]. T00131 102 C4 (1.0Decanoyl-[acp](MITO)<=>1.0Decanoyl-[acp](CYTO)), encoded by NCE102_KLMA_50482.
- alpha-D-glucose [extracellular] ⇌ alpha-D-glucose [cytoplasm]. T00135 11 C7 (1.0alpha-D-Glucose(EXTR)<=>1.0alpha-D-Glucose(CYTO)), encoded by HGT1_KLMA_10545 or HGT1_KLMA_10546 or HGT1_KLMA_10547 or HGT1_KLMA_50032 or HXT14_KLMA_80389 or HXT15_KLMA_70003 or ITR2_KLMA_80273 or KHT2_KLMA_50360 or KHT2_KLMA_50361 or KHT2_KLMA_50362 or KLMA_20402 or KLMA_20580 or KLMA_70050 or LAC12_KLMA_20830 or LAC12_KLMA_30010 or LAC12_KLMA_30728 or LAC12_KLMA_80005 or PLT5_KLMA_20638 or RAG1_KLMA_50363 or RAG1_KLMA_50364 or SNF3_KLMA_60507 or STL1_KLMA_30607 or STL1_KLMA_60180 or TPO1_KLMA_40096 or TPO3_KLMA_20544 or ywtG_KLMA_70145 or ywtG_KLMA_80101.
- beta-D-glucose [extracellular] ⇌ beta-D-glucose [cytoplasm]. T00135 12 C7 (1.0beta-D-Glucose(EXTR)<=>1.0beta-D-Glucose(CYTO)), encoded by HGT1_KLMA_10545 or HGT1_KLMA_10546 or HGT1_KLMA_10547 or HGT1_KLMA_50032 or HXT14_KLMA_80389 or HXT15_KLMA_70003 or ITR2_KLMA_80273 or KHT2_KLMA_50360 or KHT2_KLMA_50361 or KHT2_KLMA_50362 or KLMA_20402 or KLMA_20580 or KLMA_70050 or LAC12_KLMA_20830 or LAC12_KLMA_30010 or LAC12_KLMA_30728 or LAC12_KLMA_80005 or PLT5_KLMA_20638 or RAG1_KLMA_50363 or RAG1_KLMA_50364 or SNF3_KLMA_60507 or STL1_KLMA_30607 or STL1_KLMA_60180 or TPO1_KLMA_40096 or TPO3_KLMA_20544 or ywtG_KLMA_70145 or ywtG_KLMA_80101.
- D-glucose [extracellular] ⇌ D-glucose [cytoplasm]. T00135 C7 (1.0D-Glucose(EXTR)<=>1.0D-Glucose(CYTO)), encoded by HGT1_KLMA_10545 or HGT1_KLMA_10546 or HGT1_KLMA_10547 or HGT1_KLMA_50032 or HXT14_KLMA_80389 or HXT15_KLMA_70003 or ITR2_KLMA_80273 or KHT2_KLMA_50360 or KHT2_KLMA_50361 or KHT2_KLMA_50362 or KLMA_20402 or KLMA_20580 or KLMA_70050 or LAC12_KLMA_20830 or LAC12_KLMA_30010 or LAC12_KLMA_30728 or LAC12_KLMA_80005 or PLT5_KLMA_20638 or RAG1_KLMA_50363 or RAG1_KLMA_50364 or SNF3_KLMA_60507 or STL1_KLMA_30607 or STL1_KLMA_60180 or TPO1_KLMA_40096 or TPO3_KLMA_20544 or ywtG_KLMA_70145 or ywtG_KLMA_80101.
- myo-inositol [extracellular] ⇌ myo-inositol [cytoplasm]. T00136 C7 (1.0myo-Inositol(EXTR)<=>1.0myo-Inositol(CYTO)), encoded by LAC12_KLMA_20830 or LAC12_KLMA_30010 or LAC12_KLMA_30728 or LAC12_KLMA_80005.
- D-fructose [extracellular] ⇌ D-fructose [cytoplasm]. T00137 10 C7 (1.0D-Fructose(EXTR)<=>1.0D-Fructose(CYTO)), encoded by HGT1_KLMA_10545 or HGT1_KLMA_10546 or HGT1_KLMA_10547 or HGT1_KLMA_50032 or HXT14_KLMA_80389 or HXT15_KLMA_70003 or ITR2_KLMA_80273 or KHT2_KLMA_50360 or KHT2_KLMA_50361 or KHT2_KLMA_50362 or KLMA_20402 or KLMA_20580 or KLMA_70050 or LAC12_KLMA_20830 or LAC12_KLMA_30010 or LAC12_KLMA_30728 or LAC12_KLMA_80005 or PLT5_KLMA_20638 or RAG1_KLMA_50363 or RAG1_KLMA_50364 or SNF3_KLMA_60507 or STL1_KLMA_30607 or STL1_KLMA_60180 or TPO1_KLMA_40096 or TPO3_KLMA_20544 or ywtG_KLMA_70145 or ywtG_KLMA_80101.
- beta-D-fructose [extracellular] ⇌ beta-D-fructose [cytoplasm]. T00137 6 C7 (1.0beta-D-Fructose(EXTR)<=>1.0beta-D-Fructose(CYTO)), encoded by HGT1_KLMA_10545 or HGT1_KLMA_10546 or HGT1_KLMA_10547 or HGT1_KLMA_50032 or HXT14_KLMA_80389 or HXT15_KLMA_70003 or ITR2_KLMA_80273 or KHT2_KLMA_50360 or KHT2_KLMA_50361 or KHT2_KLMA_50362 or KLMA_20402 or KLMA_20580 or KLMA_70050 or LAC12_KLMA_20830 or LAC12_KLMA_30010 or LAC12_KLMA_30728 or LAC12_KLMA_80005 or PLT5_KLMA_20638 or RAG1_KLMA_50363 or RAG1_KLMA_50364 or SNF3_KLMA_60507 or STL1_KLMA_30607 or STL1_KLMA_60180 or TPO1_KLMA_40096 or TPO3_KLMA_20544 or ywtG_KLMA_70145 or ywtG_KLMA_80101.
- D-galactose [extracellular] ⇌ D-galactose [cytoplasm]. T00138 9 C7 (1.0D-Galactose(EXTR)<=>1.0D-Galactose(CYTO)), encoded by HGT1_KLMA_10545 or HGT1_KLMA_10546 or HGT1_KLMA_10547 or HGT1_KLMA_50032 or HXT14_KLMA_80389 or HXT15_KLMA_70003 or ITR2_KLMA_80273 or KHT2_KLMA_50360 or KHT2_KLMA_50361 or KHT2_KLMA_50362 or KLMA_20402 or KLMA_20580 or KLMA_70050 or LAC12_KLMA_20830 or LAC12_KLMA_30010 or LAC12_KLMA_30728 or LAC12_KLMA_80005 or PLT5_KLMA_20638 or RAG1_KLMA_50363 or RAG1_KLMA_50364 or SNF3_KLMA_60507 or STL1_KLMA_30607 or STL1_KLMA_60180 or ywtG_KLMA_70145 or ywtG_KLMA_80101.
- D-mannose [extracellular] ⇌ D-mannose [cytoplasm]. T00139 C7 (1.0D-Mannose(EXTR)<=>1.0D-Mannose(CYTO)), encoded by HGT1_KLMA_10545 or HGT1_KLMA_10546 or HGT1_KLMA_10547 or HGT1_KLMA_50032 or HXT14_KLMA_80389 or HXT15_KLMA_70003 or ITR2_KLMA_80273 or KHT2_KLMA_50360 or KHT2_KLMA_50361 or KHT2_KLMA_50362 or KLMA_20402 or KLMA_20580 or KLMA_70050 or LAC12_KLMA_20830 or LAC12_KLMA_30010 or LAC12_KLMA_30728 or LAC12_KLMA_80005 or PLT5_KLMA_20638 or RAG1_KLMA_50363 or RAG1_KLMA_50364 or SNF3_KLMA_60507 or STL1_KLMA_30607 or STL1_KLMA_60180 or ywtG_KLMA_70145 or ywtG_KLMA_80101.
- D-xylose [extracellular] ⇌ D-xylose [cytoplasm]. T00192 C7 (1.0D-Xylose(EXTR)<=>1.0D-Xylose(CYTO)), encoded by HGT1_KLMA_10545 or HGT1_KLMA_10546 or HGT1_KLMA_10547 or HGT1_KLMA_50032 or HXT14_KLMA_80389 or HXT15_KLMA_70003 or ITR2_KLMA_80273 or KHT2_KLMA_50360 or KHT2_KLMA_50361 or KHT2_KLMA_50362 or KLMA_20402 or KLMA_20580 or KLMA_70050 or LAC12_KLMA_20830 or LAC12_KLMA_30010 or LAC12_KLMA_30728 or LAC12_KLMA_80005 or PLT5_KLMA_20638 or RAG1_KLMA_50363 or RAG1_KLMA_50364 or SNF3_KLMA_60507 or STL1_KLMA_30607 or STL1_KLMA_60180 or ywtG_KLMA_70145 or ywtG_KLMA_80101.
- L-phenylalanine [extracellular] ⇌ L-phenylalanine [cytoplasm]. T00283 C7 (1.0L-Phenylalanine(EXTR)<=>1.0L-Phenylalanine(CYTO)), encoded by FMP42_KLMA_10311.
- riboflavin [extracellular] → riboflavin [cytoplasm]. T00290 C7 (1.0Riboflavin(EXTR)=>1.0Riboflavin(CYTO)), encoded by ESBP6_KLMA_60256 or MCH2_KLMA_10295 or MCH2_KLMA_30310 or MCH2_KLMA_70459 or MCH4_KLMA_80179 or MCH5_KLMA_20326.
- L-leucine [cytoplasm] ⇌ L-leucine [extracellular]. T00582 C7 (1.0L-Leucine(CYTO)<=>1.0L-Leucine(EXTR)), encoded by ATG22_KLMA_10053.
- L-isoleucine [extracellular] ⇌ L-isoleucine [cytoplasm]. T00743 C7 (1.0L-Isoleucine(EXTR)<=>1.0L-Isoleucine(CYTO)), encoded by FMP42_KLMA_10311.
- L-valine [extracellular] ⇌ L-valine [cytoplasm]. T00744 C7 (1.0L-Valine(EXTR)<=>1.0L-Valine(CYTO)), encoded by FMP42_KLMA_10311.
- D-arginine [extracellular] ⇌ D-arginine [cytoplasm]. T00747 1 C7 (1.0D-Arginine(EXTR)<=>1.0D-Arginine(CYTO)), encoded by ARN1_KLMA_10519 or ARN2_KLMA_10008 or ARN2_KLMA_10010 or ARN2_KLMA_40087 or BTN1_KLMA_50065 or GEX1_KLMA_40627 or KLMA_30001 or KLMA_50001 or KLMA_60558 or KLMA_70001 or SIT1_KLMA_30276 or VBA1_KLMA_20151 or fnx1_KLMA_40084 or fnx1_KLMA_50139.
- L-arginine [extracellular] ⇌ L-arginine [cytoplasm]. T00747 2 C7 (1.0L-Arginine(EXTR)<=>1.0L-Arginine(CYTO)), encoded by ARN1_KLMA_10519 or ARN2_KLMA_10008 or ARN2_KLMA_10010 or ARN2_KLMA_40087 or BTN1_KLMA_50065 or GEX1_KLMA_40627 or KLMA_30001 or KLMA_50001 or KLMA_60558 or KLMA_70001 or SIT1_KLMA_30276 or VBA1_KLMA_20151 or fnx1_KLMA_40084 or fnx1_KLMA_50139.
- L-histidine [extracellular] ⇌ L-histidine [cytoplasm]. T00748 2 C7 (1.0L-Histidine(EXTR)<=>1.0L-Histidine(CYTO)), encoded by ARN1_KLMA_10519 or ARN2_KLMA_10008 or ARN2_KLMA_10010 or ARN2_KLMA_40087 or GEX1_KLMA_40627 or KLMA_30001 or KLMA_50001 or KLMA_60558 or KLMA_70001 or SIT1_KLMA_30276 or VBA1_KLMA_20151 or fnx1_KLMA_40084 or fnx1_KLMA_50139.
- L-lysine [extracellular] ⇌ L-lysine [cytoplasm]. T00750 2 C7 (1.0L-Lysine(EXTR)<=>1.0L-Lysine(CYTO)), encoded by ARN1_KLMA_10519 or ARN2_KLMA_10008 or ARN2_KLMA_10010 or ARN2_KLMA_40087 or GEX1_KLMA_40627 or KLMA_30001 or KLMA_50001 or KLMA_60558 or KLMA_70001 or SIT1_KLMA_30276 or VBA1_KLMA_20151 or fnx1_KLMA_40084 or fnx1_KLMA_50139.
- L-tyrosine [extracellular] ⇌ L-tyrosine [cytoplasm]. T00751 C7 (1.0L-Tyrosine(EXTR)<=>1.0L-Tyrosine(CYTO)), encoded by ARN1_KLMA_10519 or ARN2_KLMA_10008 or ARN2_KLMA_10010 or ARN2_KLMA_40087 or GEX1_KLMA_40627 or KLMA_30001 or KLMA_50001 or KLMA_60558 or KLMA_70001 or SIT1_KLMA_30276 or VBA1_KLMA_20151 or fnx1_KLMA_40084 or fnx1_KLMA_50139.
- L-asparagine [extracellular] ⇌ L-asparagine [cytoplasm]. T00752 2 C7 (1.0L-Asparagine(EXTR)<=>1.0L-Asparagine(CYTO)), encoded by ARN1_KLMA_10519 or ARN2_KLMA_10008 or ARN2_KLMA_10010 or ARN2_KLMA_40087 or GEX1_KLMA_40627 or KLMA_30001 or KLMA_50001 or KLMA_60558 or KLMA_70001 or SIT1_KLMA_30276 or VBA1_KLMA_20151 or fnx1_KLMA_40084 or fnx1_KLMA_50139.
- laurate [extracellular] ⇌ laurate [cytoplasm]. T00821 448 C7 (1.0Dodecanoicacid(EXTR)<=>1.0Dodecanoicacid(CYTO)), encoded by GRP78_KLMA_20691 or KLMA_60040 or MCH1_KLMA_20423 or SSA2_KLMA_20459 or SSA3_KLMA_80367 or SSB_KLMA_50592 or SSC1_KLMA_10712 or SSQ1_KLMA_50274.
- (S)-lactate [mitochondrion] ⇌ (S)-lactate [cytoplasm]. T00821 456 C74 (1.0(S)-Lactate(EXTR)<=>1.0(S)-Lactate(MITO)), encoded by GRP78_KLMA_20691 or KLMA_60040 or MCH1_KLMA_20423 or SSA2_KLMA_20459 or SSA3_KLMA_80367 or SSB_KLMA_50592 or SSC1_KLMA_10712 or SSQ1_KLMA_50274.
- (S)-lactate [cytoplasm] ⇌ (S)-lactate [extracellular]. T00821 456 C74 (1.0(S)-Lactate(EXTR)<=>1.0(S)-Lactate(MITO)), encoded by GRP78_KLMA_20691 or KLMA_60040 or MCH1_KLMA_20423 or SSA2_KLMA_20459 or SSA3_KLMA_80367 or SSB_KLMA_50592 or SSC1_KLMA_10712 or SSQ1_KLMA_50274.
- (R)-lactate [mitochondrion] ⇌ (R)-lactate [cytoplasm]. T00821 457 C74 (1.0(R)-Lactate(EXTR)<=>1.0(R)-Lactate(MITO)), encoded by GRP78_KLMA_20691 or KLMA_60040 or MCH1_KLMA_20423 or SSA2_KLMA_20459 or SSA3_KLMA_80367 or SSB_KLMA_50592 or SSC1_KLMA_10712 or SSQ1_KLMA_50274.
- (R)-lactate [cytoplasm] ⇌ (R)-lactate [extracellular]. T00821 457 C74 (1.0(R)-Lactate(EXTR)<=>1.0(R)-Lactate(MITO)), encoded by GRP78_KLMA_20691 or KLMA_60040 or MCH1_KLMA_20423 or SSA2_KLMA_20459 or SSA3_KLMA_80367 or SSB_KLMA_50592 or SSC1_KLMA_10712 or SSQ1_KLMA_50274.
- phosphoenolpyruvate [extracellular] ⇌ phosphoenolpyruvate [cytoplasm]. T00821 537 C7 (1.0Phosphoenolpyruvate(EXTR)<=>1.0Phosphoenolpyruvate(CYTO)), encoded by GRP78_KLMA_20691 or KLMA_60040 or MCH1_KLMA_20423 or SSA2_KLMA_20459 or SSA3_KLMA_80367 or SSB_KLMA_50592 or SSC1_KLMA_10712 or SSQ1_KLMA_50274.
- sulphate [extracellular] ⇌ sulphate [cytoplasm]. T01793 C9 (1.0Sulfate(EXTR)<=>1.0Sulfate(CYTO)), encoded by GRP78_KLMA_20691 or KLMA_20368 or KLMA_20505 or RRT8_KLMA_10598 or SSA2_KLMA_20459 or SSA3_KLMA_80367 or SSB_KLMA_50592 or SSC1_KLMA_10712 or SSQ1_KLMA_50274 or SUL2_KLMA_40147.
- ATP [extracellular] ⇌ ATP [cytoplasm]. T01918 261 C9 (1.0ATP(EXTR)<=>1.0ATP(CYTO)), encoded by FUN26_KLMA_30234 or GRP78_KLMA_20691 or KLMA_60040 or SSA2_KLMA_20459 or SSA3_KLMA_80367 or SSB_KLMA_50592 or SSC1_KLMA_10712 or SSQ1_KLMA_50274.
- ADP [extracellular] ⇌ ADP [cytoplasm]. T01918 267 C7 (1.0ADP(EXTR)<=>1.0ADP(CYTO)), encoded by FUN26_KLMA_30234.
- GTP [cytoplasm] ⇌ GTP [mitochondrion]. T01918 85 C4 (1.0GTP(CYTO)<=>1.0GTP(MITO)), encoded by KLMA_60040.
- phosphate [extracellular] → phosphate [cytoplasm]. T02343 C7 (1.0Orthophosphate(EXTR)=>1.0Orthophosphate(CYTO)), encoded by SYG1_KLMA_40337.
- acetate [extracellular] ⇌ acetate [cytoplasm]. T02384 C9 (1.0Acetate(EXTR)<=>1.0Acetate(CYTO)), encoded by ADY2_KLMA_20009 or ADY2_KLMA_20099 or ADY2_KLMA_70455 or ATO2_KLMA_20586 or ATO3_KLMA_20587 or GRP78_KLMA_20691 or KLMA_60040 or MCH1_KLMA_20423 or SSA2_KLMA_20459 or SSA3_KLMA_80367 or SSB_KLMA_50592 or SSC1_KLMA_10712 or SSQ1_KLMA_50274.
- acetate [cytoplasm] ⇌ acetate [mitochondrion]. T02384 C4 (1.0Acetate(CYTO)<=>1.0Acetate(MITO)), encoded by KLMA_60040.
- acetate [mitochondrion] → acetate [cytoplasm]. T00120 2276 C4 (1.0Acetate(MITO)=>1.0Acetate(CYTO)), encoded by QCR9_KLMA_30208.
- 2 H+ [cytoplasm] → 2 H+ [extracellular]. T03098 C7 (2.0H+(CYTO)=>2.0H+(EXTR)), encoded by COB_KLMA_90003.
- iron [extracellular] ⇌ iron [cytoplasm]. T03162 C9 (1.0Fe2+(EXTR)<=>1.0Fe2+(CYTO)), encoded by CCC1_KLMA_20129 or FET3_KLMA_60187 or FET4_KLMA_50625 or FET5_KLMA_70045 or FTH1_KLMA_40361 or FTR1_KLMA_30617 or GRP78_KLMA_20691 or SSA2_KLMA_20459 or SSA3_KLMA_80367 or SSB_KLMA_50592 or SSC1_KLMA_10712 or SSQ1_KLMA_50274.
- zymosterol [extracellular] ⇌ zymosterol [cytoplasm]. T03183 55 C7 (1.0Zymosterol(EXTR)<=>1.0Zymosterol(CYTO)), encoded by ARV1_KLMA_50573.
- ergosterol [extracellular] ⇌ ergosterol [cytoplasm]. T03183 57 C7 (1.0Ergosterol(EXTR)<=>1.0Ergosterol(CYTO)), encoded by ARV1_KLMA_50573.
- ergosterol [cytoplasm] ⇌ ergosterol [endoplasmic Reticulum]. T Ergosterol C8 (Ergosterol(CYTO)<=>Ergosterol(E.R.)), no gene assigned.
- L-methionine [extracellular] → L-methionine [cytoplasm]. T01512 C7 (1.0L-Methionine(EXTR)=>1.0L-Methionine(CYTO)), encoded by MUP3_KLMA_80416.
- dihydroxyacetone phosphate [cytoplasm] ⇌ dihydroxyacetone phosphate [mitochondrion]. Transport of Glycerone phosphate, no gene assigned.
- myristate [cytoplasm] ⇌ myristate [extracellular]. T00016 1421 C9 (1.0Tetradecanoicacid(CYTO)<=>1.0Tetradecanoicacid(EXTR)), encoded by GRP78_KLMA_20691 or SSA2_KLMA_20459 or SSA3_KLMA_80367 or SSB_KLMA_50592 or SSC1_KLMA_10712 or SSQ1_KLMA_50274.
- 3-methoxy-4-hydroxymandelate [mitochondrion] → 3-methoxy-4-hydroxymandelate [cytoplasm]. T00120 3938 C4 (1.03-Methoxy-4-hydroxymandelate(MITO)=>1.03-Methoxy-4-hydroxymandelate(CYTO)), encoded by QCR9_KLMA_30208.
- 3-methoxy-4-hydroxymandelate [cytoplasm] ⇌ 3-methoxy-4-hydroxymandelate [mitochondrion]. T00821 123 C4 (1.03-Methoxy-4-hydroxymandelate(CYTO)<=>1.03-Methoxy-4-hydroxymandelate(MITO)), encoded by KLMA_60040.
- 3,4-dihydroxyphenylacetate [mitochondrion] → 3,4-dihydroxyphenylacetate [cytoplasm]. T00120 4170 C4 (1.03,4-Dihydroxyphenylacetate(MITO)=>1.03,4-Dihydroxyphenylacetate(CYTO)), encoded by QCR9_KLMA_30208.
- 3,4-dihydroxyphenylacetate [cytoplasm] ⇌ 3,4-dihydroxyphenylacetate [mitochondrion]. T00821 423 C4 (1.03,4-Dihydroxyphenylacetate(CYTO)<=>1.03,4-Dihydroxyphenylacetate(MITO)), encoded by KLMA_60040.
- linoleate [mitochondrion] → linoleate [cytoplasm]. T00120 836 C4 (1.0Linoleate(MITO)=>1.0Linoleate(CYTO)), encoded by QCR9_KLMA_30208.
- linoleate [cytoplasm] ⇌ linoleate [mitochondrion]. T00821 72 C4 (1.0Linoleate(CYTO)<=>1.0Linoleate(MITO)), encoded by KLMA_60040.
- TRX1 disulphide [mitochondrion] ⇌ TRX1 disulphide [cytoplasm]. T00131 32 C4 (1.0Thioredoxindisulfide(MITO)<=>1.0Thioredoxindisulfide(CYTO)), encoded by NCE102_KLMA_50482.
- TRX1 disulphide [cytoplasm] → TRX1 disulphide [mitochondrion]. T02961 32 C4 (1.0Thioredoxindisulfide(CYTO)=>1.0Thioredoxindisulfide(MITO)), encoded by PEX3_KLMA_60104.
- TRX1 disulphide [mitochondrion] → TRX1 disulphide [cytoplasm]. T02059 32 C4 (1.0Thioredoxindisulfide(MITO)=>1.0Thioredoxindisulfide(CYTO)), encoded by OXA1_KLMA_20433.
- decanoate [mitochondrion] ⇌ decanoate [cytoplasm]. T00131 83 C4 (1.0Decanoyl-[acp](MITO)<=>1.0Decanoyl-[acp](CYTO)), encoded by NCE102_KLMA_50482.
- decanoate [cytoplasm] ⇌ decanoate [extracellular]. T00131 83 C7 (1.0Decanoyl-[acp](CYTO)<=>1.0Decanoyl-[acp](EXTR)), encoded by NCE102_KLMA_50482 or NDC1_KLMA_40569 or POM34_KLMA_30224 or SNL1_KLMA_50469.
- decanoate [cytoplasm] → decanoate [extracellular]. T02059 83 C7 (1.0Decanoyl-[acp](CYTO)=>1.0Decanoyl-[acp](EXTR)), encoded by OXA1_KLMA_20433.
- decanoate [cytoplasm] → decanoate [mitochondrion]. T02961 83 C4 (1.0Decanoyl-[acp](CYTO)=>1.0Decanoyl-[acp](MITO)), encoded by PEX3_KLMA_60104.
- decanoate [mitochondrion] → decanoate [cytoplasm]. T02059 83 C4 (1.0Decanoyl-[acp](MITO)=>1.0Decanoyl-[acp](CYTO)), encoded by OXA1_KLMA_20433.
- TRX1 [mitochondrion] ⇌ TRX1 [cytoplasm]. T00131 84 C4 (1.0Thioredoxin(MITO)<=>1.0Thioredoxin(CYTO)), encoded by NCE102_KLMA_50482.
- TRX1 [cytoplasm] → TRX1 [mitochondrion]. T02961 84 C4 (1.0Thioredoxin(CYTO)=>1.0Thioredoxin(MITO)), encoded by PEX3_KLMA_60104.
- TRX1 [mitochondrion] → TRX1 [cytoplasm]. T02059 84 C4 (1.0Thioredoxin(MITO)=>1.0Thioredoxin(CYTO)), encoded by OXA1_KLMA_20433.
- octanoate [mitochondrion] ⇌ octanoate [cytoplasm]. T00131 88 C4 (1.0Octanoyl-[acp](MITO)<=>1.0Octanoyl-[acp](CYTO)), encoded by NCE102_KLMA_50482.
- octanoate [cytoplasm] → octanoate [mitochondrion]. T02961 88 C4 (1.0Octanoyl-[acp](CYTO)=>1.0Octanoyl-[acp](MITO)), encoded by PEX3_KLMA_60104.
- octanoate [mitochondrion] → octanoate [cytoplasm]. T02059 88 C4 (1.0Octanoyl-[acp](MITO)=>1.0Octanoyl-[acp](CYTO)), encoded by OXA1_KLMA_20433.
- myristate [mitochondrion] ⇌ myristate [cytoplasm]. T00131 89 C4 (1.0Tetradecanoyl-[acp](MITO)<=>1.0Tetradecanoyl-[acp](CYTO)), encoded by NCE102_KLMA_50482.
- myristate [cytoplasm] → myristate [mitochondrion]. T02961 89 C4 (1.0Tetradecanoyl-[acp](CYTO)=>1.0Tetradecanoyl-[acp](MITO)), encoded by PEX3_KLMA_60104.
- myristate [mitochondrion] → myristate [cytoplasm]. T02059 89 C4 (1.0Tetradecanoyl-[acp](MITO)=>1.0Tetradecanoyl-[acp](CYTO)), encoded by OXA1_KLMA_20433.
- palmitate [mitochondrion] ⇌ palmitate [cytoplasm]. T00131 90 C4 (1.0Hexadecanoyl-[acp](MITO)<=>1.0Hexadecanoyl-[acp](CYTO)), encoded by NCE102_KLMA_50482.
- palmitate [cytoplasm] → palmitate [mitochondrion]. T02961 90 C4 (1.0Hexadecanoyl-[acp](CYTO)=>1.0Hexadecanoyl-[acp](MITO)), encoded by PEX3_KLMA_60104.
- palmitate [mitochondrion] → palmitate [cytoplasm]. T02059 90 C4 (1.0Hexadecanoyl-[acp](MITO)=>1.0Hexadecanoyl-[acp](CYTO)), encoded by OXA1_KLMA_20433.

Genes: ADY2_KLMA_20009, ADY2_KLMA_20099, ADY2_KLMA_70455, ATO2_KLMA_20586, ATO3_KLMA_20587, MEP2_KLMA_20766, MEP3_KLMA_70289, KLMA_60040, GRP78_KLMA_20691, KLMA_60323, MCH1_KLMA_20423, SSA2_KLMA_20459, SSA3_KLMA_80367, SSB_KLMA_50592, SSC1_KLMA_10712, SSQ1_KLMA_50274, FPS1_KLMA_80411, AQY1_KLMA_30348, VMA21_KLMA_50447, QCR9_KLMA_30208, NYV1_KLMA_40152, PEP12_KLMA_10689, SNC2_KLMA_50112, SSO1_KLMA_70218, TLG2_KLMA_10527, VAM3_KLMA_80235, NCE102_KLMA_50482, NDC1_KLMA_40569, POM34_KLMA_30224, SNL1_KLMA_50469, HGT1_KLMA_10545, HGT1_KLMA_10546, HGT1_KLMA_10547, HGT1_KLMA_50032, HXT14_KLMA_80389, HXT15_KLMA_70003, ITR2_KLMA_80273, KHT2_KLMA_50360, KHT2_KLMA_50361, KHT2_KLMA_50362, KLMA_20402, KLMA_20580, KLMA_70050, LAC12_KLMA_20830, LAC12_KLMA_30010, LAC12_KLMA_30728, LAC12_KLMA_80005, PLT5_KLMA_20638, RAG1_KLMA_50363, RAG1_KLMA_50364, SNF3_KLMA_60507, STL1_KLMA_30607, STL1_KLMA_60180, TPO1_KLMA_40096, TPO3_KLMA_20544, ywtG_KLMA_70145, ywtG_KLMA_80101, FMP42_KLMA_10311, ESBP6_KLMA_60256, MCH2_KLMA_10295, MCH2_KLMA_30310, MCH2_KLMA_70459, MCH4_KLMA_80179, MCH5_KLMA_20326, ATG22_KLMA_10053, ARN1_KLMA_10519, ARN2_KLMA_10008, ARN2_KLMA_10010, ARN2_KLMA_40087, BTN1_KLMA_50065, GEX1_KLMA_40627, KLMA_30001, KLMA_50001, KLMA_60558, KLMA_70001, SIT1_KLMA_30276, VBA1_KLMA_20151, fnx1_KLMA_40084, fnx1_KLMA_50139, KLMA_20368, KLMA_20505, RRT8_KLMA_10598, SUL2_KLMA_40147, FUN26_KLMA_30234, OXA1_KLMA_20433, SYG1_KLMA_40337, PEX3_KLMA_60104, COB_KLMA_90003, CCC1_KLMA_20129, FET3_KLMA_60187, FET4_KLMA_50625, FET5_KLMA_70045, FTH1_KLMA_40361, FTR1_KLMA_30617, ARV1_KLMA_50573, MUP3_KLMA_80416

Subsystem: Transport reactions (diffusion)